Peaxi162Scf00832g00315 targets (part 5 of 6)
Petunia axillaris, PlantRegMap

Method: promoter scan with the factor's binding motif, no further support

Genes with the motif in their promoter, continued:
Peaxi162Scf00444g00836 Peaxi162Scf00444g00857 Peaxi162Scf00445g00079 Peaxi162Scf00445g00102 Peaxi162Scf00445g00511 Peaxi162Scf00445g00513 Peaxi162Scf00447g00015 Peaxi162Scf00447g00048 Peaxi162Scf00447g00058 Peaxi162Scf00447g00116 Peaxi162Scf00447g00119 Peaxi162Scf00449g00045 Peaxi162Scf00449g00046 Peaxi162Scf00449g00069 Peaxi162Scf00449g00212 Peaxi162Scf00449g00414 Peaxi162Scf00449g00513 Peaxi162Scf00449g00824 Peaxi162Scf00449t00082 Peaxi162Scf00450g00027 Peaxi162Scf00450g00032 Peaxi162Scf00450g00035 Peaxi162Scf00450g00126 Peaxi162Scf00450g00514 Peaxi162Scf00450g00614
Peaxi162Scf00450g00732 Peaxi162Scf00450g00733 Peaxi162Scf00450g00853 Peaxi162Scf00450g00868 Peaxi162Scf00451g00014 Peaxi162Scf00451g00024 Peaxi162Scf00451g00045 Peaxi162Scf00451g00046 Peaxi162Scf00451g00429 Peaxi162Scf00451g00617 Peaxi162Scf00451g00618 Peaxi162Scf00451g00625 Peaxi162Scf00451g00815 Peaxi162Scf00451g00822 Peaxi162Scf00451g00912 Peaxi162Scf00451g00937 Peaxi162Scf00451t00011 Peaxi162Scf00451t00041 Peaxi162Scf00452g00086 Peaxi162Scf00452g00117 Peaxi162Scf00452g00122 Peaxi162Scf00452g00229 Peaxi162Scf00452g00330 Peaxi162Scf00452g00331 Peaxi162Scf00452g00334
Peaxi162Scf00452g00335 Peaxi162Scf00452g00621 Peaxi162Scf00452g00622 Peaxi162Scf00452g00831 Peaxi162Scf00452g00835 Peaxi162Scf00452g00844 Peaxi162Scf00454g00012 Peaxi162Scf00454g00037 Peaxi162Scf00454g00211 Peaxi162Scf00454g00226 Peaxi162Scf00454g00229 Peaxi162Scf00454g00328 Peaxi162Scf00454g00416 Peaxi162Scf00454g00519 Peaxi162Scf00455g00811 Peaxi162Scf00456g00028 Peaxi162Scf00456g00035 Peaxi162Scf00456g00037 Peaxi162Scf00456g00038 Peaxi162Scf00456g00213 Peaxi162Scf00456g10033 Peaxi162Scf00457g00043 Peaxi162Scf00457g00213 Peaxi162Scf00457g00214 Peaxi162Scf00458g00011
Peaxi162Scf00458g00012 Peaxi162Scf00458g00014 Peaxi162Scf00458g00320 Peaxi162Scf00459g00025 Peaxi162Scf00459g00081 Peaxi162Scf00459g00127 Peaxi162Scf00459g00310 Peaxi162Scf00459g00810 Peaxi162Scf00459g00837 Peaxi162Scf00460g00025 Peaxi162Scf00460g00053 Peaxi162Scf00460g00099 Peaxi162Scf00460g00615 Peaxi162Scf00461g00010 Peaxi162Scf00461g00057 Peaxi162Scf00461g00082 Peaxi162Scf00461g00112 Peaxi162Scf00461g00114 Peaxi162Scf00461g00116 Peaxi162Scf00461g00118 Peaxi162Scf00461g00610 Peaxi162Scf00461g01011 Peaxi162Scf00461g01117 Peaxi162Scf00461g01118 Peaxi162Scf00463g00014
Peaxi162Scf00463g00021 Peaxi162Scf00463g00052 Peaxi162Scf00463g00054 Peaxi162Scf00463g00320 Peaxi162Scf00463g00322 Peaxi162Scf00463g00324 Peaxi162Scf00463t00011 Peaxi162Scf00465g00045 Peaxi162Scf00465g00095 Peaxi162Scf00465g00113 Peaxi162Scf00465g00812 Peaxi162Scf00466g00710 Peaxi162Scf00467g00811 Peaxi162Scf00467g00914 Peaxi162Scf00468g00215 Peaxi162Scf00468g00722 Peaxi162Scf00468g00724 Peaxi162Scf00469g00010 Peaxi162Scf00469g00218 Peaxi162Scf00469g00224 Peaxi162Scf00469g00321 Peaxi162Scf00469g00528 Peaxi162Scf00469g00529 Peaxi162Scf00469g00627 Peaxi162Scf00469g00628
Peaxi162Scf00469g00629 Peaxi162Scf00469g00813 Peaxi162Scf00470g00028 Peaxi162Scf00472g00039 Peaxi162Scf00472g00054 Peaxi162Scf00472g00069 Peaxi162Scf00472g00077 Peaxi162Scf00472g00222 Peaxi162Scf00472g00413 Peaxi162Scf00472g00414 Peaxi162Scf00472g00415 Peaxi162Scf00473g00018 Peaxi162Scf00473g00101 Peaxi162Scf00473g00212 Peaxi162Scf00473g00218 Peaxi162Scf00474g00018 Peaxi162Scf00474g00062 Peaxi162Scf00474g00212 Peaxi162Scf00474g00521 Peaxi162Scf00474g00522 Peaxi162Scf00474g00710 Peaxi162Scf00474t00041 Peaxi162Scf00475g00037 Peaxi162Scf00475g00061 Peaxi162Scf00475g00122
Peaxi162Scf00475g00416 Peaxi162Scf00475g00522 Peaxi162Scf00475g00713 Peaxi162Scf00476g00046 Peaxi162Scf00476g00223 Peaxi162Scf00476g00621 Peaxi162Scf00476g00623 Peaxi162Scf00476g00627 Peaxi162Scf00476g00629 Peaxi162Scf00476g00634 Peaxi162Scf00476g00718 Peaxi162Scf00477g00022 Peaxi162Scf00477g00114 Peaxi162Scf00477g00820 Peaxi162Scf00478g00045 Peaxi162Scf00478g00110 Peaxi162Scf00479g00037 Peaxi162Scf00479g00065 Peaxi162Scf00479g00117 Peaxi162Scf00480g00018 Peaxi162Scf00480g00023 Peaxi162Scf00480g00058 Peaxi162Scf00480g00059 Peaxi162Scf00480g00815 Peaxi162Scf00481g00001
Peaxi162Scf00481g00003 Peaxi162Scf00481g00027 Peaxi162Scf00481g00041 Peaxi162Scf00481g00052 Peaxi162Scf00481g00319 Peaxi162Scf00481g00323 Peaxi162Scf00481g00727 Peaxi162Scf00482g00026 Peaxi162Scf00483g00011 Peaxi162Scf00483g00513 Peaxi162Scf00484g00012 Peaxi162Scf00484g00018 Peaxi162Scf00484g00210 Peaxi162Scf00484g00214 Peaxi162Scf00485g00025 Peaxi162Scf00485g00032 Peaxi162Scf00485g00072 Peaxi162Scf00485g00210 Peaxi162Scf00485g00412 Peaxi162Scf00485g01218 Peaxi162Scf00485g01219 Peaxi162Scf00486g00096 Peaxi162Scf00486g01019 Peaxi162Scf00486g01028 Peaxi162Scf00486g01029
Peaxi162Scf00487g00217 Peaxi162Scf00487g00313 Peaxi162Scf00487g00620 Peaxi162Scf00488g00003 Peaxi162Scf00488g00042 Peaxi162Scf00488g00927 Peaxi162Scf00490g00002 Peaxi162Scf00490g00310 Peaxi162Scf00491g00067 Peaxi162Scf00491g00089 Peaxi162Scf00492g00057 Peaxi162Scf00492g00068 Peaxi162Scf00493g00005 Peaxi162Scf00493g00013 Peaxi162Scf00493g00120 Peaxi162Scf00493g00220 Peaxi162Scf00493g00316 Peaxi162Scf00493g00428 Peaxi162Scf00493g00436 Peaxi162Scf00493g00441 Peaxi162Scf00494g00077 Peaxi162Scf00494g00412 Peaxi162Scf00494g00510 Peaxi162Scf00495g00011 Peaxi162Scf00495g00015
Peaxi162Scf00495g00042 Peaxi162Scf00496g00038 Peaxi162Scf00496g00084 Peaxi162Scf00496g10012 Peaxi162Scf00497g00076 Peaxi162Scf00497g00086 Peaxi162Scf00497g00087 Peaxi162Scf00497g01113 Peaxi162Scf00498g00031 Peaxi162Scf00498g00032 Peaxi162Scf00498g00119 Peaxi162Scf00498g00218 Peaxi162Scf00498g00219 Peaxi162Scf00498g00314 Peaxi162Scf00498g00315 Peaxi162Scf00498g00431 Peaxi162Scf00498g00448 Peaxi162Scf00498g00721 Peaxi162Scf00498g00725 Peaxi162Scf00498g00731 Peaxi162Scf00498g00738 Peaxi162Scf00499g00413 Peaxi162Scf00500g00067 Peaxi162Scf00500g00115 Peaxi162Scf00500g00116
Peaxi162Scf00500g00117 Peaxi162Scf00500g00310 Peaxi162Scf00500g00714 Peaxi162Scf00501g00021 Peaxi162Scf00501g00127 Peaxi162Scf00501g00129 Peaxi162Scf00501g00317 Peaxi162Scf00501g00324 Peaxi162Scf00501g00610 Peaxi162Scf00501t00051 Peaxi162Scf00502g00215 Peaxi162Scf00502g00825 Peaxi162Scf00503g00112 Peaxi162Scf00503g00515 Peaxi162Scf00504g00001 Peaxi162Scf00504g00017 Peaxi162Scf00504g00036 Peaxi162Scf00504g00106 Peaxi162Scf00504g00611 Peaxi162Scf00505g00004 Peaxi162Scf00505g00213 Peaxi162Scf00508g00001 Peaxi162Scf00510g00001 Peaxi162Scf00515g00012 Peaxi162Scf00515g00128
Peaxi162Scf00515g00133 Peaxi162Scf00515g00134 Peaxi162Scf00515g00316 Peaxi162Scf00515g00430 Peaxi162Scf00515g00516 Peaxi162Scf00516g00005 Peaxi162Scf00516g00026 Peaxi162Scf00516g00126 Peaxi162Scf00516g00215 Peaxi162Scf00516g00216 Peaxi162Scf00516g00221 Peaxi162Scf00516g00324 Peaxi162Scf00516g00329 Peaxi162Scf00516g00333 Peaxi162Scf00516g00512 Peaxi162Scf00516g00518 Peaxi162Scf00516g00519 Peaxi162Scf00516g00521 Peaxi162Scf00516g00618 Peaxi162Scf00516g00649 Peaxi162Scf00516g00670 Peaxi162Scf00516g00671 Peaxi162Scf00516g00672 Peaxi162Scf00516g00675 Peaxi162Scf00517g00028
Peaxi162Scf00517g00426 Peaxi162Scf00517g00431 Peaxi162Scf00517g00512 Peaxi162Scf00517g10021 Peaxi162Scf00517t00051 Peaxi162Scf00518g00005 Peaxi162Scf00518g00011 Peaxi162Scf00518g00043 Peaxi162Scf00518g00723 Peaxi162Scf00519g00002 Peaxi162Scf00519g00115 Peaxi162Scf00519g00424 Peaxi162Scf00519g00425 Peaxi162Scf00519g00510 Peaxi162Scf00519g00617 Peaxi162Scf00520g00042 Peaxi162Scf00520g00076 Peaxi162Scf00520g00078 Peaxi162Scf00520g00219 Peaxi162Scf00521g00015 Peaxi162Scf00521g00028 Peaxi162Scf00521g00029 Peaxi162Scf00521g00036 Peaxi162Scf00521g00116 Peaxi162Scf00521g00613
Peaxi162Scf00521g00814 Peaxi162Scf00521g00815 Peaxi162Scf00522g00115 Peaxi162Scf00522t00021 Peaxi162Scf00523g00013 Peaxi162Scf00523g00015 Peaxi162Scf00523g00062 Peaxi162Scf00523g00111 Peaxi162Scf00523g00634 Peaxi162Scf00524g00006 Peaxi162Scf00524g00619 Peaxi162Scf00525g00021 Peaxi162Scf00525g00025 Peaxi162Scf00525g00059 Peaxi162Scf00525g00085 Peaxi162Scf00525g00089 Peaxi162Scf00525g00614 Peaxi162Scf00525g00618 Peaxi162Scf00525g00622 Peaxi162Scf00526g00073 Peaxi162Scf00526g00516 Peaxi162Scf00526g00718 Peaxi162Scf00526g00822 Peaxi162Scf00526t00051 Peaxi162Scf00526t00061
Peaxi162Scf00527g00015 Peaxi162Scf00527g00016 Peaxi162Scf00527g00017 Peaxi162Scf00527g00037 Peaxi162Scf00527g00077 Peaxi162Scf00527g00215 Peaxi162Scf00527g00321 Peaxi162Scf00528g00220 Peaxi162Scf00528g00419 Peaxi162Scf00528g00825 Peaxi162Scf00529g00079 Peaxi162Scf00529g00814 Peaxi162Scf00529t00081 Peaxi162Scf00530g00018 Peaxi162Scf00530g00817 Peaxi162Scf00530g00823 Peaxi162Scf00530g00824 Peaxi162Scf00530g00827 Peaxi162Scf00530t00011 Peaxi162Scf00530t00012 Peaxi162Scf00531g00049 Peaxi162Scf00531g00212 Peaxi162Scf00532g00051 Peaxi162Scf00532g00068 Peaxi162Scf00533g00021
Peaxi162Scf00533g00037 Peaxi162Scf00533g00059 Peaxi162Scf00533g00077 Peaxi162Scf00534g00022 Peaxi162Scf00534g00610 Peaxi162Scf00535g00016 Peaxi162Scf00535g00076 Peaxi162Scf00535g00125 Peaxi162Scf00535g00219 Peaxi162Scf00535g00419 Peaxi162Scf00535g00511 Peaxi162Scf00535g00616 Peaxi162Scf00536g00003 Peaxi162Scf00536g00044 Peaxi162Scf00536g00110 Peaxi162Scf00536g00112 Peaxi162Scf00536g00311 Peaxi162Scf00536g00711 Peaxi162Scf00536g00915 Peaxi162Scf00537g00047 Peaxi162Scf00538g00072 Peaxi162Scf00538g00122 Peaxi162Scf00538g00223 Peaxi162Scf00538g00519 Peaxi162Scf00538g00523
Peaxi162Scf00538g00532 Peaxi162Scf00538g00615 Peaxi162Scf00538t00021 Peaxi162Scf00539g00007 Peaxi162Scf00539g00036 Peaxi162Scf00539g00411 Peaxi162Scf00539g00614 Peaxi162Scf00539g00615 Peaxi162Scf00540g00015 Peaxi162Scf00540g00127 Peaxi162Scf00540g00128 Peaxi162Scf00540g00137 Peaxi162Scf00540g00218 Peaxi162Scf00540g00425 Peaxi162Scf00540g00514 Peaxi162Scf00540g00515 Peaxi162Scf00540g00619 Peaxi162Scf00541g00010 Peaxi162Scf00541g00017 Peaxi162Scf00541g00022 Peaxi162Scf00541g00067 Peaxi162Scf00541g00115 Peaxi162Scf00541g00330 Peaxi162Scf00541g00538 Peaxi162Scf00542g00013
Peaxi162Scf00542g00057 Peaxi162Scf00542g00059 Peaxi162Scf00542g00067 Peaxi162Scf00542g00619 Peaxi162Scf00543g00110 Peaxi162Scf00543g00213 Peaxi162Scf00543g00414 Peaxi162Scf00544g00016 Peaxi162Scf00544g00044 Peaxi162Scf00544g00106 Peaxi162Scf00544g00118 Peaxi162Scf00544g00918 Peaxi162Scf00544g00919 Peaxi162Scf00544g00922 Peaxi162Scf00544g01010 Peaxi162Scf00545g00034 Peaxi162Scf00545g00213 Peaxi162Scf00546g00020 Peaxi162Scf00546g00021 Peaxi162Scf00546g00024 Peaxi162Scf00546g00038 Peaxi162Scf00546g00325 Peaxi162Scf00546g00527 Peaxi162Scf00546g00533 Peaxi162Scf00546g00534
Peaxi162Scf00546t00021 Peaxi162Scf00547g00042 Peaxi162Scf00547g00069 Peaxi162Scf00547g00104 Peaxi162Scf00547g00710 Peaxi162Scf00548g00017 Peaxi162Scf00548g00022 Peaxi162Scf00548g00063 Peaxi162Scf00548g00221 Peaxi162Scf00548g00226 Peaxi162Scf00548g00644 Peaxi162Scf00548g00645 Peaxi162Scf00549g00017 Peaxi162Scf00549g00019 Peaxi162Scf00549g00049 Peaxi162Scf00549g00114 Peaxi162Scf00549g00222 Peaxi162Scf00549g00311 Peaxi162Scf00549g00314 Peaxi162Scf00549g00427 Peaxi162Scf00550g00052 Peaxi162Scf00550g00530 Peaxi162Scf00550g00543 Peaxi162Scf00550g00548 Peaxi162Scf00550g00549
Peaxi162Scf00552g00512 Peaxi162Scf00553g00013 Peaxi162Scf00553g00055 Peaxi162Scf00553g00216 Peaxi162Scf00553g00220 Peaxi162Scf00553g00521 Peaxi162Scf00553g00539 Peaxi162Scf00553g00540 Peaxi162Scf00553g00814 Peaxi162Scf00553g10111 Peaxi162Scf00554g00413 Peaxi162Scf00555g00035 Peaxi162Scf00555g00912 Peaxi162Scf00555g00913 Peaxi162Scf00557t00031 Peaxi162Scf00558g00002 Peaxi162Scf00558g00004 Peaxi162Scf00558g00043 Peaxi162Scf00558g00217 Peaxi162Scf00558g00317 Peaxi162Scf00558g00515 Peaxi162Scf00558g00518 Peaxi162Scf00559g00043 Peaxi162Scf00559g00114 Peaxi162Scf00559g00315
Peaxi162Scf00559g00415 Peaxi162Scf00559g00416 Peaxi162Scf00559g00422 Peaxi162Scf00560g00002 Peaxi162Scf00560g00042 Peaxi162Scf00560g00113 Peaxi162Scf00560g00212 Peaxi162Scf00560g00616 Peaxi162Scf00560g00618 Peaxi162Scf00560g00627 Peaxi162Scf00560g00733 Peaxi162Scf00560g00736 Peaxi162Scf00561g00021 Peaxi162Scf00561g00211 Peaxi162Scf00562g00001 Peaxi162Scf00562g00039 Peaxi162Scf00562g00052 Peaxi162Scf00562g00096 Peaxi162Scf00562g00214 Peaxi162Scf00562g00216 Peaxi162Scf00562g00218 Peaxi162Scf00562g00411 Peaxi162Scf00563g00009 Peaxi162Scf00563g00416 Peaxi162Scf00563g00520
Peaxi162Scf00563g00533 Peaxi162Scf00564g00049 Peaxi162Scf00564g00057 Peaxi162Scf00564g00212 Peaxi162Scf00564g00214 Peaxi162Scf00564g00315 Peaxi162Scf00564g00518 Peaxi162Scf00564g00519 Peaxi162Scf00565g00002 Peaxi162Scf00565g00015 Peaxi162Scf00565g00065 Peaxi162Scf00565g00313 Peaxi162Scf00565g00812 Peaxi162Scf00565g00827 Peaxi162Scf00566g00031 Peaxi162Scf00566g00219 Peaxi162Scf00566g00714 Peaxi162Scf00568g00013 Peaxi162Scf00568g00527 Peaxi162Scf00569g00002 Peaxi162Scf00569g00008 Peaxi162Scf00569g00016 Peaxi162Scf00569g00053 Peaxi162Scf00569g00536 Peaxi162Scf00570g00069
Peaxi162Scf00570g00213 Peaxi162Scf00570g00713 Peaxi162Scf00570g00714 Peaxi162Scf00570t00041 Peaxi162Scf00571g00015 Peaxi162Scf00571g00036 Peaxi162Scf00571g00054 Peaxi162Scf00571g00524 Peaxi162Scf00572g00001 Peaxi162Scf00572g00055 Peaxi162Scf00572g00112 Peaxi162Scf00572g00215 Peaxi162Scf00572t00061 Peaxi162Scf00572t00081 Peaxi162Scf00573g00058 Peaxi162Scf00574g00924 Peaxi162Scf00574t00011 Peaxi162Scf00575g00016 Peaxi162Scf00575g00045 Peaxi162Scf00575g00058 Peaxi162Scf00575g00079 Peaxi162Scf00575g00211 Peaxi162Scf00575g00213 Peaxi162Scf00575g00313 Peaxi162Scf00575g00616
Peaxi162Scf00575t00061 Peaxi162Scf00576g00063 Peaxi162Scf00577g00064 Peaxi162Scf00577g00210 Peaxi162Scf00577g00213 Peaxi162Scf00578g00014 Peaxi162Scf00578g00055 Peaxi162Scf00578g00316 Peaxi162Scf00578g00524 Peaxi162Scf00578g00527 Peaxi162Scf00579g00013 Peaxi162Scf00579g00317 Peaxi162Scf00579g00318 Peaxi162Scf00579g00319 Peaxi162Scf00580g00011 Peaxi162Scf00580g00014 Peaxi162Scf00580g00016 Peaxi162Scf00580g00039 Peaxi162Scf00580g00069 Peaxi162Scf00580g00110 Peaxi162Scf00580g00310 Peaxi162Scf00580t00061 Peaxi162Scf00581g00021 Peaxi162Scf00581g00054 Peaxi162Scf00581g00063
Peaxi162Scf00581g00212 Peaxi162Scf00582g00076 Peaxi162Scf00583g00020 Peaxi162Scf00583g00046 Peaxi162Scf00583g00048 Peaxi162Scf00583g00119 Peaxi162Scf00583g00215 Peaxi162Scf00583g00223 Peaxi162Scf00583g00537 Peaxi162Scf00583g00541 Peaxi162Scf00584g00015 Peaxi162Scf00584g00112 Peaxi162Scf00585g00029 Peaxi162Scf00585g00317 Peaxi162Scf00585g01021 Peaxi162Scf00587g00057 Peaxi162Scf00587g00410 Peaxi162Scf00588g00051 Peaxi162Scf00588g00078 Peaxi162Scf00588g00102 Peaxi162Scf00588t00022 Peaxi162Scf00588t00111 Peaxi162Scf00589g00001 Peaxi162Scf00589g00112 Peaxi162Scf00589g00323
Peaxi162Scf00589g00417 Peaxi162Scf00591g00022 Peaxi162Scf00591g00412 Peaxi162Scf00591g00714 Peaxi162Scf00592g00010 Peaxi162Scf00592g00111 Peaxi162Scf00592g00112 Peaxi162Scf00592g00212 Peaxi162Scf00592g00446 Peaxi162Scf00592g00447 Peaxi162Scf00592g00463 Peaxi162Scf00593g00002 Peaxi162Scf00593g00034 Peaxi162Scf00593g00323 Peaxi162Scf00594g00048 Peaxi162Scf00594g00517 Peaxi162Scf00594g00523 Peaxi162Scf00595g00310 Peaxi162Scf00595g00424 Peaxi162Scf00595g00426 Peaxi162Scf00595g00427 Peaxi162Scf00596g00036 Peaxi162Scf00596g00063 Peaxi162Scf00596g00614 Peaxi162Scf00596g00615
Peaxi162Scf00597g00033 Peaxi162Scf00598g00089 Peaxi162Scf00599g00002 Peaxi162Scf00599g00008 Peaxi162Scf00599g00036 Peaxi162Scf00599g00048 Peaxi162Scf00599g00069 Peaxi162Scf00599g00123 Peaxi162Scf00599g00124 Peaxi162Scf00599g00511 Peaxi162Scf00599g00711 Peaxi162Scf00600g00057 Peaxi162Scf00601g00022 Peaxi162Scf00601g00047 Peaxi162Scf00602g00111 Peaxi162Scf00602g00420 Peaxi162Scf00602g00611 Peaxi162Scf00603g00007 Peaxi162Scf00603g00014 Peaxi162Scf00603g00016 Peaxi162Scf00603g00031 Peaxi162Scf00603g00213 Peaxi162Scf00603g00214 Peaxi162Scf00603g00519 Peaxi162Scf00604g00421
Peaxi162Scf00604g00424 Peaxi162Scf00605g00011 Peaxi162Scf00605g00515 Peaxi162Scf00606g00073 Peaxi162Scf00606g00511 Peaxi162Scf00607g00054 Peaxi162Scf00607g00058 Peaxi162Scf00608g00048 Peaxi162Scf00608g00089 Peaxi162Scf00608t00041 Peaxi162Scf00608t00042 Peaxi162Scf00609g00062 Peaxi162Scf00610g00001 Peaxi162Scf00610g00014 Peaxi162Scf00610g00120 Peaxi162Scf00610g00313 Peaxi162Scf00610g00314 Peaxi162Scf00610g00346 Peaxi162Scf00610g00354 Peaxi162Scf00610g00367 Peaxi162Scf00610g00377 Peaxi162Scf00611g00020 Peaxi162Scf00611g00216 Peaxi162Scf00611g00218 Peaxi162Scf00611g00222
Peaxi162Scf00611g00321 Peaxi162Scf00611t00031 Peaxi162Scf00611t00041 Peaxi162Scf00612g00023 Peaxi162Scf00612g00037 Peaxi162Scf00612g00122 Peaxi162Scf00613g00065 Peaxi162Scf00613g00312 Peaxi162Scf00615g00011 Peaxi162Scf00615g00019 Peaxi162Scf00615g00021 Peaxi162Scf00615g00065 Peaxi162Scf00615g00312 Peaxi162Scf00615g00514 Peaxi162Scf00615g00519 Peaxi162Scf00615g00523 Peaxi162Scf00616g00015 Peaxi162Scf00616g00316 Peaxi162Scf00616g00417 Peaxi162Scf00618g00017 Peaxi162Scf00618g00019 Peaxi162Scf00618g00115 Peaxi162Scf00618g00124 Peaxi162Scf00618g00215 Peaxi162Scf00618g00220
Peaxi162Scf00618g00626 Peaxi162Scf00618g00627 Peaxi162Scf00618g00632 Peaxi162Scf00619g00113 Peaxi162Scf00620g00011 Peaxi162Scf00620g00012 Peaxi162Scf00620g00119 Peaxi162Scf00620g00120 Peaxi162Scf00620g00242 Peaxi162Scf00620g00533 Peaxi162Scf00620g00539 Peaxi162Scf00620g00624 Peaxi162Scf00620g00917 Peaxi162Scf00621g00117 Peaxi162Scf00622t00001 Peaxi162Scf00623g00005 Peaxi162Scf00623g00023 Peaxi162Scf00623g00056 Peaxi162Scf00623g00411 Peaxi162Scf00624g00033 Peaxi162Scf00624g00921 Peaxi162Scf00625g00031 Peaxi162Scf00626g00414 Peaxi162Scf00627g00008 Peaxi162Scf00627g00051
Peaxi162Scf00628g00413 Peaxi162Scf00628g00517 Peaxi162Scf00629g00015 Peaxi162Scf00629g00026 Peaxi162Scf00629t00011 Peaxi162Scf00630g00037 Peaxi162Scf00630g00049 Peaxi162Scf00631g00049 Peaxi162Scf00634g00116 Peaxi162Scf00634g00326 Peaxi162Scf00634g00516 Peaxi162Scf00634t00031 Peaxi162Scf00635g00021 Peaxi162Scf00635g00622 Peaxi162Scf00637g00004 Peaxi162Scf00637g00013 Peaxi162Scf00637g00116 Peaxi162Scf00637g00213 Peaxi162Scf00638g00417 Peaxi162Scf00640g00042 Peaxi162Scf00641g00059 Peaxi162Scf00641g00065 Peaxi162Scf00641g00315 Peaxi162Scf00641g00417 Peaxi162Scf00641g00419
Peaxi162Scf00641g00710 Peaxi162Scf00641g00816 Peaxi162Scf00642g00006 Peaxi162Scf00642g00057 Peaxi162Scf00642g00063 Peaxi162Scf00642g00065 Peaxi162Scf00643g00112 Peaxi162Scf00643g00323 Peaxi162Scf00643g00429 Peaxi162Scf00643g00431 Peaxi162Scf00643g00432 Peaxi162Scf00643g00531 Peaxi162Scf00643g00536 Peaxi162Scf00643g00628 Peaxi162Scf00643g00645 Peaxi162Scf00643g00647 Peaxi162Scf00643g00648 Peaxi162Scf00645g00018 Peaxi162Scf00646g00019 Peaxi162Scf00646g00220 Peaxi162Scf00646g00325 Peaxi162Scf00646g00513 Peaxi162Scf00646g00514 Peaxi162Scf00647g00117 Peaxi162Scf00647g00139
Peaxi162Scf00647g00219 Peaxi162Scf00647g00315 Peaxi162Scf00647g00319 Peaxi162Scf00647g00325 Peaxi162Scf00647g00411 Peaxi162Scf00647g00523 Peaxi162Scf00648g00222 Peaxi162Scf00648g00315 Peaxi162Scf00649g00018 Peaxi162Scf00649g00054 Peaxi162Scf00649g00057 Peaxi162Scf00649t00021 Peaxi162Scf00650g00014 Peaxi162Scf00650g00221 Peaxi162Scf00650g00227 Peaxi162Scf00650g00312 Peaxi162Scf00651g00029 Peaxi162Scf00651g00065 Peaxi162Scf00651g00113 Peaxi162Scf00651g00210 Peaxi162Scf00652g00119 Peaxi162Scf00652g00418 Peaxi162Scf00652g00421 Peaxi162Scf00653g00114 Peaxi162Scf00653g00414
Peaxi162Scf00654g00003 Peaxi162Scf00654g00042 Peaxi162Scf00655g00327 Peaxi162Scf00655g00329 Peaxi162Scf00656g00311 Peaxi162Scf00658g00009 Peaxi162Scf00658g00010 Peaxi162Scf00658g00029 Peaxi162Scf00658g00037 Peaxi162Scf00658g00041 Peaxi162Scf00658g00052 Peaxi162Scf00658g00065 Peaxi162Scf00658g00110 Peaxi162Scf00658g00212 Peaxi162Scf00658g00314 Peaxi162Scf00658g00633 Peaxi162Scf00658g00636 Peaxi162Scf00658g00726 Peaxi162Scf00658g00730 Peaxi162Scf00658g00733 Peaxi162Scf00658g00840 Peaxi162Scf00658g00842 Peaxi162Scf00659g00012 Peaxi162Scf00659g00036 Peaxi162Scf00660g00007
Peaxi162Scf00660g00120 Peaxi162Scf00660g00817 Peaxi162Scf00661g00017 Peaxi162Scf00661g00520 Peaxi162Scf00663g00009 Peaxi162Scf00663g00032 Peaxi162Scf00663g00319 Peaxi162Scf00663g00322 Peaxi162Scf00664g00012 Peaxi162Scf00664g00033 Peaxi162Scf00665g00003 Peaxi162Scf00665g00014 Peaxi162Scf00665g00038 Peaxi162Scf00665g00139 Peaxi162Scf00665g00148 Peaxi162Scf00665g00310 Peaxi162Scf00665g00319 Peaxi162Scf00665g00334 Peaxi162Scf00667g00045 Peaxi162Scf00667g00064 Peaxi162Scf00667g00619 Peaxi162Scf00668g00119 Peaxi162Scf00668g00311 Peaxi162Scf00668g00438 Peaxi162Scf00668g00445
Peaxi162Scf00670g00332 Peaxi162Scf00670g00344 Peaxi162Scf00670g00349 Peaxi162Scf00672g00001 Peaxi162Scf00672g00017 Peaxi162Scf00672g00047 Peaxi162Scf00673g00025 Peaxi162Scf00673g00034 Peaxi162Scf00673g00127 Peaxi162Scf00673g00129 Peaxi162Scf00673g00220 Peaxi162Scf00673g00229 Peaxi162Scf00673g00315 Peaxi162Scf00673g00437 Peaxi162Scf00673g00447 Peaxi162Scf00674g00022 Peaxi162Scf00675t00031 Peaxi162Scf00676g00220 Peaxi162Scf00677g00005 Peaxi162Scf00677g00033 Peaxi162Scf00677g00223 Peaxi162Scf00678g00016 Peaxi162Scf00678g00047 Peaxi162Scf00679g00002 Peaxi162Scf00679g00006
Peaxi162Scf00679g00110 Peaxi162Scf00679g00134 Peaxi162Scf00679g00310 Peaxi162Scf00679g00320 Peaxi162Scf00680g00037 Peaxi162Scf00680g00057 Peaxi162Scf00680g00110 Peaxi162Scf00680g00117 Peaxi162Scf00680g00118 Peaxi162Scf00680g00410 Peaxi162Scf00680g00415 Peaxi162Scf00680g00634 Peaxi162Scf00681g00001 Peaxi162Scf00681g00024 Peaxi162Scf00681g00217 Peaxi162Scf00681g00221 Peaxi162Scf00681g00334 Peaxi162Scf00681g00436 Peaxi162Scf00682g00009 Peaxi162Scf00683g00023 Peaxi162Scf00683g00024 Peaxi162Scf00683g00026 Peaxi162Scf00683g00027 Peaxi162Scf00683g00032 Peaxi162Scf00683g00033
Peaxi162Scf00683g00036 Peaxi162Scf00683g00048 Peaxi162Scf00683g00114 Peaxi162Scf00683g00146 Peaxi162Scf00683g00148 Peaxi162Scf00683g00156 Peaxi162Scf00683g00241 Peaxi162Scf00683g00250 Peaxi162Scf00683t00011 Peaxi162Scf00684g00012 Peaxi162Scf00684g00045 Peaxi162Scf00684g00049 Peaxi162Scf00684g00121 Peaxi162Scf00684g00210 Peaxi162Scf00684g00222 Peaxi162Scf00684g00231 Peaxi162Scf00684g00234 Peaxi162Scf00684g00320 Peaxi162Scf00684g00323 Peaxi162Scf00684g00413 Peaxi162Scf00684g00563 Peaxi162Scf00684g00568 Peaxi162Scf00684g00573 Peaxi162Scf00684t00031 Peaxi162Scf00685g00014
Peaxi162Scf00685g00016 Peaxi162Scf00685g00059 Peaxi162Scf00685g00069 Peaxi162Scf00685g00413 Peaxi162Scf00687g00057 Peaxi162Scf00688g00011 Peaxi162Scf00688g00013 Peaxi162Scf00688g00019 Peaxi162Scf00688g00023 Peaxi162Scf00688g00024 Peaxi162Scf00688g00026 Peaxi162Scf00688g00223 Peaxi162Scf00688g00310 Peaxi162Scf00688g00349 Peaxi162Scf00688g00358 Peaxi162Scf00688g00363 Peaxi162Scf00688g00427 Peaxi162Scf00688g10013 Peaxi162Scf00689g00018 Peaxi162Scf00689g00027 Peaxi162Scf00689g00036 Peaxi162Scf00689g00118 Peaxi162Scf00689g00126 Peaxi162Scf00689g00224 Peaxi162Scf00689g00422
Peaxi162Scf00689g00542 Peaxi162Scf00689t00021 Peaxi162Scf00690g00006 Peaxi162Scf00690g00014 Peaxi162Scf00690g00113 Peaxi162Scf00690g00125 Peaxi162Scf00690g00213 Peaxi162Scf00690g00214 Peaxi162Scf00691g00005 Peaxi162Scf00691g00055 Peaxi162Scf00691g00123 Peaxi162Scf00691g00222 Peaxi162Scf00691g00318 Peaxi162Scf00691g00320 Peaxi162Scf00691g00424 Peaxi162Scf00691g00518 Peaxi162Scf00691g00621 Peaxi162Scf00692g00121 Peaxi162Scf00692g00416 Peaxi162Scf00692g00510 Peaxi162Scf00694g00021 Peaxi162Scf00694g00042 Peaxi162Scf00694g00116 Peaxi162Scf00694g00219 Peaxi162Scf00694g00317
Peaxi162Scf00694g00318 Peaxi162Scf00694g00439 Peaxi162Scf00695g00016 Peaxi162Scf00695g00038 Peaxi162Scf00695g00048 Peaxi162Scf00695g00054 Peaxi162Scf00695g00516 Peaxi162Scf00695g00517 Peaxi162Scf00696g00013 Peaxi162Scf00696g00027 Peaxi162Scf00696g00315 Peaxi162Scf00696g00316 Peaxi162Scf00698g00009 Peaxi162Scf00698g00016 Peaxi162Scf00698g00417 Peaxi162Scf00699g00008 Peaxi162Scf00699g00015 Peaxi162Scf00699g00029 Peaxi162Scf00699g00415 Peaxi162Scf00699g00417 Peaxi162Scf00699g00515 Peaxi162Scf00699g00521 Peaxi162Scf00699g00611 Peaxi162Scf00699g00639 Peaxi162Scf00699g00646
Peaxi162Scf00699g00653 Peaxi162Scf00699g00655 Peaxi162Scf00700g00022 Peaxi162Scf00700g00031 Peaxi162Scf00700g00038 Peaxi162Scf00700g00133 Peaxi162Scf00700g00135 Peaxi162Scf00700g00136 Peaxi162Scf00700g00150 Peaxi162Scf00700g00151 Peaxi162Scf00700g00153 Peaxi162Scf00700g00217 Peaxi162Scf00700g00231 Peaxi162Scf00700g00235 Peaxi162Scf00700g00236 Peaxi162Scf00700g00311 Peaxi162Scf00700g00345 Peaxi162Scf00700g00530 Peaxi162Scf00700g00531 Peaxi162Scf00700g00534 Peaxi162Scf00700g00626 Peaxi162Scf00700g00717 Peaxi162Scf00700g00719 Peaxi162Scf00700g00723 Peaxi162Scf00700g00729
Peaxi162Scf00700g00732 Peaxi162Scf00701g00029 Peaxi162Scf00701g00031 Peaxi162Scf00701g00055 Peaxi162Scf00701g00513 Peaxi162Scf00701g00515 Peaxi162Scf00701t00011 Peaxi162Scf00702g00035 Peaxi162Scf00702g00048 Peaxi162Scf00702g00417 Peaxi162Scf00702g00419 Peaxi162Scf00703g00011 Peaxi162Scf00703g00025 Peaxi162Scf00703g00111 Peaxi162Scf00704g00006 Peaxi162Scf00705g00015 Peaxi162Scf00705g00046 Peaxi162Scf00705g00052 Peaxi162Scf00705g00311 Peaxi162Scf00705g00316 Peaxi162Scf00705g00612 Peaxi162Scf00706g00121 Peaxi162Scf00708g00039 Peaxi162Scf00708g00311 Peaxi162Scf00710g00052
Peaxi162Scf00710g00414 Peaxi162Scf00711g00017 Peaxi162Scf00711g00113 Peaxi162Scf00711g00212 Peaxi162Scf00711g00214 Peaxi162Scf00711g00524 Peaxi162Scf00711t00051 Peaxi162Scf00712g00211 Peaxi162Scf00713g00018 Peaxi162Scf00713g00214 Peaxi162Scf00713g00619 Peaxi162Scf00713t00021 Peaxi162Scf00714g00024 Peaxi162Scf00714g00058 Peaxi162Scf00714g00122 Peaxi162Scf00714g00124 Peaxi162Scf00714g00217 Peaxi162Scf00714g00327 Peaxi162Scf00714g00331 Peaxi162Scf00714g00334 Peaxi162Scf00714g00422 Peaxi162Scf00714g00429 Peaxi162Scf00714g00432 Peaxi162Scf00714g00528 Peaxi162Scf00714g00529
Peaxi162Scf00714g10016 Peaxi162Scf00715g00039 Peaxi162Scf00715g00216 Peaxi162Scf00716g00018 Peaxi162Scf00716g00019 Peaxi162Scf00716g00032 Peaxi162Scf00716g00428 Peaxi162Scf00716g00433 Peaxi162Scf00716g00522 Peaxi162Scf00716t00051 Peaxi162Scf00717t00021 Peaxi162Scf00718t00042 Peaxi162Scf00719g00049 Peaxi162Scf00719g00517 Peaxi162Scf00720g00014 Peaxi162Scf00720t00021 Peaxi162Scf00721g00003 Peaxi162Scf00722g00015 Peaxi162Scf00722g00019 Peaxi162Scf00722g00034 Peaxi162Scf00722g00412 Peaxi162Scf00722g00419 Peaxi162Scf00722g00420 Peaxi162Scf00723g00312 Peaxi162Scf00723g00420
Peaxi162Scf00723g00423 Peaxi162Scf00723g00510 Peaxi162Scf00723g00516 Peaxi162Scf00724g00037 Peaxi162Scf00724g00042 Peaxi162Scf00724g00210 Peaxi162Scf00724g00713 Peaxi162Scf00725g00019 Peaxi162Scf00725g00411 Peaxi162Scf00725g00414 Peaxi162Scf00725g00520 Peaxi162Scf00725g00532 Peaxi162Scf00726g00007 Peaxi162Scf00732g00014 Peaxi162Scf00732g00044 Peaxi162Scf00732g00114 Peaxi162Scf00732g00134 Peaxi162Scf00732g00136 Peaxi162Scf00732g00137 Peaxi162Scf00732g00142 Peaxi162Scf00732g00145 Peaxi162Scf00732g00152 Peaxi162Scf00732g00251 Peaxi162Scf00732g00253 Peaxi162Scf00732g00317
Peaxi162Scf00732g00338 Peaxi162Scf00732g00425 Peaxi162Scf00732g00434 Peaxi162Scf00732g00435 Peaxi162Scf00732g00447 Peaxi162Scf00734g00066 Peaxi162Scf00736g00009 Peaxi162Scf00736g00045 Peaxi162Scf00736g00421 Peaxi162Scf00736g00429 Peaxi162Scf00737g00005 Peaxi162Scf00738g00123 Peaxi162Scf00738g00218 Peaxi162Scf00739g00001 Peaxi162Scf00739g00014 Peaxi162Scf00739g00123 Peaxi162Scf00739g00125 Peaxi162Scf00739g00214 Peaxi162Scf00739g00425 Peaxi162Scf00740g00054 Peaxi162Scf00740g00112 Peaxi162Scf00740g00124 Peaxi162Scf00740g00140 Peaxi162Scf00740g00143 Peaxi162Scf00740g00234
Peaxi162Scf00740g00243 Peaxi162Scf00740g00244 Peaxi162Scf00740g00327 Peaxi162Scf00740g00422 Peaxi162Scf00740g00432 Peaxi162Scf00740g00548 Peaxi162Scf00740g00551 Peaxi162Scf00740g00562 Peaxi162Scf00740g10015 Peaxi162Scf00740t00001 Peaxi162Scf00740t00051 Peaxi162Scf00742g00028 Peaxi162Scf00742t00021 Peaxi162Scf00744g00021 Peaxi162Scf00744g00026 Peaxi162Scf00744g00118 Peaxi162Scf00744g00121 Peaxi162Scf00744g00220 Peaxi162Scf00744g00222 Peaxi162Scf00744g00335 Peaxi162Scf00744g00336 Peaxi162Scf00744g00356 Peaxi162Scf00744g00358 Peaxi162Scf00745g00012 Peaxi162Scf00745g00067
Peaxi162Scf00745g00320 Peaxi162Scf00745g00810 Peaxi162Scf00745g00819 Peaxi162Scf00745g00841 Peaxi162Scf00745g00846 Peaxi162Scf00745g00861 Peaxi162Scf00745g00865 Peaxi162Scf00746g00014 Peaxi162Scf00747g00122 Peaxi162Scf00747g00310 Peaxi162Scf00748g00027 Peaxi162Scf00748g00038 Peaxi162Scf00750g00012 Peaxi162Scf00750g00019 Peaxi162Scf00750g00056 Peaxi162Scf00750g00067 Peaxi162Scf00750g00412 Peaxi162Scf00751g00066 Peaxi162Scf00751g00214 Peaxi162Scf00751g00215 Peaxi162Scf00751g00316 Peaxi162Scf00751g00414 Peaxi162Scf00751t00031 Peaxi162Scf00752g00310 Peaxi162Scf00753g00014
